Zic2
Organism: Mus musculus (translated from human by orthology)
Identifier: F8VPV3

Regulation collected from pathway and interaction resources:
1. Rnf180 (E3 ubiquitin-protein ligase RNF180) inhibits Zic2 [SIGNOR, SPIKE; PMID 18363970]
2. Foxp3 (Forkhead box protein P3) regulates transcription of Zic2 [HTRIdb; PMID 20554955]
3. Binding partners, no direction known: Gli1 [HPRD, SPIKE, Wang; PMID 11238441]; Gli2 [HPRD, SPIKE, Wang; PMID 11238441]; Gli3 [HPRD, SPIKE, Wang; PMID 11238441]